# Vesicle trafficking > Golgi-ER retrograde trafficking > Coat protein I (COPI) coatomer machinery > coat protein complex > subunit epsilon

Organism: Acer truncatum
Source: MapMan bin assignment (PLAZA 5.0)

Genes assigned to this bin (1):
- Atru.chr6.3256

Identifier: 22.2.1.1.3
Parent bin: Vesicle trafficking > Golgi-ER retrograde trafficking > Coat protein I (COPI) coatomer machinery > coat protein complex
